Fatty acids biosynthesis in Silvimonas soli 17-6

Genome GCF_030035605.1 (Betaproteobacteria); 15 of 15 orthologous groups present.

- AccA, Acetyl-CoA carboxylase alpha subunit (COG0825; EC 6.4.1.2): N7220_RS01895 (WP_283149782.1, 322 aa)
- AccB, Biotin carboxyl carrier protein (COG0511): N7220_RS00380 (WP_283149490.1, 1202 aa), N7220_RS04965 (WP_283150357.1, 151 aa)
- AccC, Biotin carboxylase (COG0439; EC 6.3.4.14): N7220_RS04970 (WP_283150358.1, 456 aa)
- AccD, Acetyl-CoA carboxylase beta subunit (COG0777; EC 6.4.1.2): N7220_RS19855 (WP_283149269.1, 291 aa)
- FabD, Malonyl CoA-acyl carrier protein transacylase (COG0331; EC 2.3.1.39): N7220_RS14975 (WP_283148324.1, 308 aa)
- FabH, 3-oxoacyl-[acyl-carrier-protein] synthase III (COG0332; EC 2.3.1.41;EC 2.3.1.180): N7220_RS14970 (WP_283148323.1, 326 aa)
- FabG, 3-oxoacyl-[acyl-carrier-protein] reductase (COG1028; EC 1.1.1.100): N7220_RS00225 (WP_283149460.1, 244 aa), N7220_RS00325 (WP_283149479.1, 238 aa), N7220_RS02345 (WP_283149871.1, 246 aa), N7220_RS02920 (WP_283149984.1, 237 aa), N7220_RS03165 (WP_283150027.1, 226 aa), N7220_RS03850 (WP_283150157.1, 199 aa), N7220_RS06420 (WP_283150632.1, 297 aa), N7220_RS06540 (WP_283150656.1, 240 aa), N7220_RS07250 (WP_283150788.1, 258 aa), N7220_RS09490 (WP_283151210.1, 237 aa), N7220_RS11100 (WP_283147587.1, 264 aa), N7220_RS12070 (WP_283147769.1, 244 aa), N7220_RS12790 (WP_283147907.1, 247 aa), N7220_RS12805 (WP_283147910.1, 249 aa), N7220_RS13520 (WP_283148051.1, 253 aa), N7220_RS14980 (WP_283148325.1, 247 aa), N7220_RS17690 (WP_283148845.1, 245 aa), N7220_RS18760 (WP_283149058.1, 249 aa), N7220_RS18980 (WP_283149101.1, 250 aa), N7220_RS18990 (WP_283149103.1, 250 aa), N7220_RS19335 (WP_283149168.1, 248 aa)
- FabA, 3-hydroxymyristoyl/3-hydroxydecanoyl-[acyl carrier protein] dehydratase (COG0764; EC 4.2.1.59): N7220_RS06595 (WP_283150667.1, 561 aa), N7220_RS20220 (WP_283149339.1, 152 aa)
- FabI, Enoyl-[acyl-carrier-protein] reductase (COG0623; EC 1.3.1.9): N7220_RS09805 (WP_283151272.1, 256 aa), N7220_RS14480 (WP_283148226.1, 260 aa)
- FabB, 3-oxoacyl-[acyl-carrier-protein] synthase (COG0304; EC 2.3.1.41): N7220_RS06535 (WP_283150655.1, 412 aa), N7220_RS06550 (WP_283150658.1, 388 aa), N7220_RS14990 (WP_283148326.1, 413 aa)
- PaaJ, Acetyl-CoA acetyltransferase (COG0183; EC 2.3.1.9): N7220_RS08430 (WP_283151007.1, 394 aa), N7220_RS16620 (WP_283148636.1, 401 aa), N7220_RS17045 (WP_283148721.1, 392 aa)
- FadB, 3-hydroxyacyl-CoA dehydrogenase (COG1250; EC 1.1.1.35): N7220_RS16615 (WP_283148635.1, 790 aa)
- CaiD, Enoyl-CoA hydratase/carnithine racemase (COG1024; EC 4.2.1.17;EC 4.2.1.149): N7220_RS04515 (WP_283150274.1, 356 aa), N7220_RS16615 (WP_283148635.1, 790 aa), N7220_RS19210 (WP_283149143.1, 265 aa), N7220_RS20345 (WP_283149363.1, 248 aa)
- CaiA, Acyl-CoA dehydrogenase (COG1960; EC 1.3.99.-): N7220_RS16605 (WP_283148633.1, 818 aa), N7220_RS16880 (WP_283148688.1, 547 aa)
- AcpP, Acyl carrier protein (COG0236): N7220_RS06605 (WP_283150669.1, 81 aa), N7220_RS06610 (WP_283150670.1, 86 aa), N7220_RS14985 (WP_184099651.1, 79 aa)
